Pathway: Aminoacyl-tRNA biosynthesis - Diaphorobacter nitroreducens
KEGG pathway dpy00970
Organism: Diaphorobacter nitroreducens (Prokaryotes > Bacteria > Betaproteobacteria > Diaphorobacter)
Genes are placed on KEGG's reference pathway by orthology. The organism may not use every step.
Class: Genetic Information Processing > Translation

[Reactions]
* L-Tyrosine => L-Tyrosyl-tRNA(Tyr). ATP + L-Tyrosine + tRNA(Tyr) <=> AMP + Diphosphate + L-Tyrosyl-tRNA(Tyr) (R02918, EC 6.1.1.1). Catalysed by tyrosyl-tRNA synthetase: BA022_11815.
* L-Alanine => L-Alanyl-tRNA. ATP + L-Alanine + tRNA(Ala) <=> AMP + Diphosphate + L-Alanyl-tRNA (R03038, EC 6.1.1.7). Catalysed by alanyl-tRNA synthetase: BA022_05195.
* L-Arginine => L-Arginyl-tRNA(Arg). ATP + L-Arginine + tRNA(Arg) <=> AMP + Diphosphate + L-Arginyl-tRNA(Arg) (R03646, EC 6.1.1.19). Catalysed by arginyl-tRNA synthetase: BA022_13240.
* L-Asparaginyl-tRNA(Asn) => L-Aspartyl-tRNA(Asn). L-Asparaginyl-tRNA(Asn) + L-Glutamate + Orthophosphate + ADP <=> L-Aspartyl-tRNA(Asn) + L-Glutamine + ATP + H2O (R04212, EC 6.3.5.6). Catalysed by aspartyl-tRNA(Asn)/glutamyl-tRNA(Gln) amidotransferase subunit A: BA022_10655, BA022_13745, BA022_07675; aspartyl-tRNA(Asn)/glutamyl-tRNA(Gln) amidotransferase subunit B: gatB (BA022_13750); aspartyl-tRNA(Asn)/glutamyl-tRNA(Gln) amidotransferase subunit C: BA022_13740.
* L-Cysteine => L-Cysteinyl-tRNA(Cys). ATP + L-Cysteine + tRNA(Cys) <=> AMP + Diphosphate + L-Cysteinyl-tRNA(Cys) (R03650, EC 6.1.1.16). Catalysed by cysteinyl-tRNA synthetase: BA022_02765.
* L-Glutamine => Glutaminyl-tRNA. ATP + L-Glutamine + tRNA(Gln) <=> AMP + Diphosphate + Glutaminyl-tRNA (R03652, EC 6.1.1.18). Catalysed by glutaminyl-tRNA synthetase: BA022_02690.
* Glutaminyl-tRNA => L-Glutamyl-tRNA(Gln). Glutaminyl-tRNA + L-Glutamate + Orthophosphate + ADP <=> L-Glutamyl-tRNA(Gln) + L-Glutamine + ATP + H2O (R03905, EC 6.3.5.7). Catalysed by aspartyl-tRNA(Asn)/glutamyl-tRNA(Gln) amidotransferase subunit A: BA022_10655, BA022_13745, BA022_07675; aspartyl-tRNA(Asn)/glutamyl-tRNA(Gln) amidotransferase subunit B: gatB; aspartyl-tRNA(Asn)/glutamyl-tRNA(Gln) amidotransferase subunit C: BA022_13740.
* Glycine => Glycyl-tRNA(Gly). ATP + Glycine + tRNA(Gly) <=> AMP + Diphosphate + Glycyl-tRNA(Gly) (R03654, EC 6.1.1.14). Catalysed by glycyl-tRNA synthetase alpha chain: BA022_12205; glycyl-tRNA synthetase beta chain: BA022_12200.
* L-Histidine => L-Histidyl-tRNA(His). ATP + L-Histidine + tRNA(His) <=> AMP + Diphosphate + L-Histidyl-tRNA(His) (R03655, EC 6.1.1.21). Catalysed by histidyl-tRNA synthetase: BA022_09350.
* L-Isoleucine => L-Isoleucyl-tRNA(Ile). ATP + L-Isoleucine + tRNA(Ile) <=> AMP + Diphosphate + L-Isoleucyl-tRNA(Ile) (R03656, EC 6.1.1.5). Catalysed by isoleucyl-tRNA synthetase: BA022_00055.
* L-Leucine => L-Leucyl-tRNA. ATP + L-Leucine + tRNA(Leu) <=> AMP + Diphosphate + L-Leucyl-tRNA (R03657, EC 6.1.1.4). Catalysed by leucyl-tRNA synthetase: BA022_16260.
* L-Lysine => L-Lysyl-tRNA. ATP + L-Lysine + tRNA(Lys) <=> AMP + Diphosphate + L-Lysyl-tRNA (R03658, EC 6.1.1.6). Catalysed by lysyl-tRNA synthetase, class II: BA022_00755.
* L-Methionine => L-Methionyl-tRNA. ATP + L-Methionine + tRNA(Met) <=> AMP + Diphosphate + L-Methionyl-tRNA (R03659, EC 6.1.1.10). Catalysed by methionyl-tRNA synthetase: BA022_18325.
* L-Methionyl-tRNA + 10-Formyltetrahydrofolate <=> Tetrahydrofolate + N-Formylmethionyl-tRNA (R03940, EC 2.1.2.9). Catalysed by methionyl-tRNA formyltransferase: BA022_15395.
* L-Phenylalanine => L-Phenylalanyl-tRNA(Phe). ATP + L-Phenylalanine + tRNA(Phe) <=> AMP + Diphosphate + L-Phenylalanyl-tRNA(Phe) (R03660, EC 6.1.1.20). Catalysed by phenylalanyl-tRNA synthetase alpha chain: BA022_06740; phenylalanyl-tRNA synthetase beta chain: BA022_06735.
* L-Proline => L-Prolyl-tRNA(Pro). ATP + L-Proline + tRNA(Pro) <=> AMP + Diphosphate + L-Prolyl-tRNA(Pro) (R03661, EC 6.1.1.15). Catalysed by prolyl-tRNA synthetase: BA022_10850.
* L-Serine => L-Seryl-tRNA(Ser). ATP + L-Serine + tRNA(Ser) <=> AMP + Diphosphate + L-Seryl-tRNA(Ser) (R03662, EC 6.1.1.11). Catalysed by seryl-tRNA synthetase: BA022_18495.
* L-Threonine => L-Threonyl-tRNA(Thr). ATP + L-Threonine + tRNA(Thr) <=> AMP + Diphosphate + L-Threonyl-tRNA(Thr) (R03663, EC 6.1.1.3). Catalysed by threonyl-tRNA synthetase: BA022_06760.
* L-Tryptophan => L-Tryptophanyl-tRNA(Trp). ATP + L-Tryptophan + tRNA(Trp) <=> AMP + Diphosphate + L-Tryptophanyl-tRNA(Trp) (R03664, EC 6.1.1.2). Catalysed by tryptophanyl-tRNA synthetase: BA022_18505.
* L-Valine => L-Valyl-tRNA(Val). ATP + L-Valine + tRNA(Val) <=> AMP + Diphosphate + L-Valyl-tRNA(Val) (R03665, EC 6.1.1.9). Catalysed by valyl-tRNA synthetase: BA022_01785.
* L-Aspartate => L-Aspartyl-tRNA(Asp). tRNA(Asp) + L-Aspartate + ATP <=> L-Aspartyl-tRNA(Asp) + Diphosphate + AMP (R05577, EC 6.1.1.12). Catalysed by aspartyl-tRNA synthetase: BA022_10715.
* L-Glutamate => L-Glutamyl-tRNA(Glu). tRNA(Glu) + L-Glutamate + ATP <=> L-Glutamyl-tRNA(Glu) + Diphosphate + AMP (R05578, EC 6.1.1.17). Catalysed by glutamyl-tRNA synthetase: BA022_02570.
* L-Serine => L-Seryl-tRNA(Sec). ATP + L-Serine + tRNA(Sec) <=> AMP + Diphosphate + L-Seryl-tRNA(Sec) (R08218, EC 6.1.1.11). Catalysed by seryl-tRNA synthetase: BA022_18495.

[Other genes on the map]
* BA022_02590: tRNA-Ala [K14218]
* BA022_02575: tRNA-Ala [K14218]
* BA022_16325: tRNA-Ala [K14218]
* BA022_17095: tRNA-Ala [K14218]
* BA022_09280: tRNA-Ala [K14218]
* BA022_07795: tRNA-Arg [K14219]
* BA022_17935: tRNA-Arg [K14219]
* BA022_10465: tRNA-Arg [K14219]
* BA022_13305: tRNA-Arg [K14219]
* BA022_06225: tRNA-Asn [K14220]
* BA022_06230: tRNA-Asn [K14220]
* BA022_02600: tRNA-Asp [K14221]
* BA022_02585: tRNA-Asp [K14221]
* BA022_07860: tRNA-Cys [K14222]
* BA022_10605: tRNA-Gln [K14223]
* BA022_02595: tRNA-Glu [K14224]
* BA022_02580: tRNA-Glu [K14224]
* BA022_07855: tRNA-Gly [K14225]
* BA022_05205: tRNA-Gly [K14225]
* BA022_07865: tRNA-Gly [K14225]
* BA022_16350: tRNA-Gly [K14225]
* BA022_07820: tRNA-His [K14226]
* BA022_09285: tRNA-Ile [K14227]
* BA022_17090: tRNA-Ile [K14227]
* BA022_16320: tRNA-Ile [K14227]
* BA022_07850: tRNA-Leu [K14228]
* BA022_01760: tRNA-Leu [K14228]
* BA022_07580: tRNA-Leu [K14228]
* BA022_08165: tRNA-Leu [K14228]
* BA022_10430: tRNA-Leu [K14228]
* BA022_07585: tRNA-Leu [K14228]
* BA022_03325: tRNA-Lys [K14229]
* BA022_00350: tRNA-Lys [K14229]
* BA022_17755: tRNA-Met [K14230]
* BA022_10555: tRNA-Met [K14230]
* BA022_12915: tRNA-Met [K14230]
* BA022_16435: tRNA-Phe [K14231]
* BA022_10885: tRNA-Pro [K14232]
* BA022_06720: tRNA-Pro [K14232]
* BA022_03050: tRNA-Pro [K14232]
* BA022_18500: tRNA-Ser [K14233]
* BA022_03635: tRNA-Ser [K14233]
* BA022_02795: tRNA-Ser [K14233]
* BA022_09685: tRNA-Ser [K14233]
* BA022_02435: tRNA-Thr [K14234]
* BA022_10945: tRNA-Thr [K14234]
* BA022_16355: tRNA-Thr [K14234]
* BA022_16365: tRNA-Trp [K14235]
* BA022_16345: tRNA-Tyr [K14236]
* BA022_05875: tRNA-Val [K14237]
* BA022_07830: tRNA-Val [K14237]
* BA022_05870: tRNA-Val [K14237]
* BA022_01225: tRNA-Val [K14237]
